L-valine biosynthesis in Endobacterium cereale

Class: Amino-acid biosynthesis. Proteins placed by automatic annotation (unreviewed entries).

Sub-pathway: L-valine from pyruvate
Step 1 of 4: acetolactate synthase (EC 2.2.1.6). Genes: ilvN (GAO09_14515, A0A6A8A936), GAO09_14505 (A0A6A8ABG7)
  2 pyruvate + H(+) = (2S)-2-acetolactate + CO2 [RHEA:25249]
Step 2 of 4: ketol-acid reductoisomerase (NADP(+)) (EC 1.1.1.86); ketol-acid reductoisomerase [NAD(P)(+)] (EC 1.1.1.383). Genes: ilvC (GAO09_14570, A0A6A8AC17)
  (2R)-2,3-dihydroxy-3-methylbutanoate + NADP(+) = (2S)-2-acetolactate + NADPH + H(+) [RHEA:22068]
  (2R,3R)-2,3-dihydroxy-3-methylpentanoate + NADP(+) = (S)-2-ethyl-2-hydroxy-3-oxobutanoate + NADPH + H(+) [RHEA:13493]
Step 3 of 4: dihydroxy-acid dehydratase (EC 4.2.1.9). Genes: ilvD (GAO09_04160, A0A6A8A6K7)
  (2R,3R)-2,3-dihydroxy-3-methylpentanoate = (S)-3-methyl-2-oxopentanoate + H2O [RHEA:27694]
  (2R)-2,3-dihydroxy-3-methylbutanoate = 3-methyl-2-oxobutanoate + H2O [RHEA:24809]
